1206722.4 (emmamglass/ProbioticsAndWomensHealth): Toluene degradation
Organism: Nocardia araoensis NBRC 100135
6 reactions and 14 genes.
The model file names no subsystems; reactions are grouped by the subsystem or pathway that their identifiers have in BiGG, VMH, KEGG or MetaCyc, so a group may be only a fragment of its pathway.
Gene identifiers with a prefix, such as amq:AMETH_4630, appear to be sequence matches in KEGG and can belong to other species.

1. rxn03868 (rxn03868_c), EC 2.8.3.15
   Benzylsuccinate + Succinyl-CoA ⇌ Benzylsuccinyl-CoA + Succinate  (cytosol)
   Genes: amq:AMETH_4630

2. Dienelactone Hydrolase (rxn16084_c), EC 3.1.1.45
   2-Chloro-5-methyl-cis-dienelactone + H2O ⇌ 2-Chloro-5-methylmaleylacetate + H+  (cytosol)
   Genes: llu:AKJ09_01258 or mtai:Mtai_v1c03880 or nbr:O3I_016740 or nfa:NFA_2280 or dpg:DESPIGER_0862 or anc:GBB76_01190 or mfa:Mfla_2602 or noe:CLI64_14880 or nsr:NS506_06950 or psee:FRP1_15235 or lgl:AO203_08880

3. maleylacetate reductase (rxn16085_c), EC 1.3.1.32
   NADH + 2-Chloro-5-methylmaleylacetate ⇌ 5-Methylmaleylacetate + NAD + Cl-  (cytosol)
   Genes: nad:NCTC11293_03316

4. maleylacetate reductase (rxn16086_c), EC 1.3.1.32
   NADH + H+ + 5-Methylmaleylacetate ⇌ 2-Methyl-3-oxoadipate + NAD  (cytosol)
   Genes: nad:NCTC11293_03316

5. Dienelactone Hydrolase (rxn16082_c), EC 3.1.1.45
   3-Chloro-2-methylmaleylacetate + H+ → 3-Chloro-2-methyldienelactone + H2O  (cytosol)
   Genes: llu:AKJ09_01258 or mtai:Mtai_v1c03880 or nbr:O3I_016740 or nfa:NFA_2280 or dpg:DESPIGER_0862 or anc:GBB76_01190 or mfa:Mfla_2602 or noe:CLI64_14880 or nsr:NS506_06950 or psee:FRP1_15235 or lgl:AO203_08880

6. Aromatic Alcohol:Nad+ Oxidoreductase (rxn01293_c), EC 1.1.1.90
   Phenylcarbinol + NAD ⇌ NADH + H+ + Benzaldehyde  (cytosol)
   Genes: nno:NONO_c46470